# Sulfur metabolism - Ipomoea nil (Japanese morning glory)
KEGG pathway ini00920
Organism: Ipomoea nil (Japanese morning glory) (Eukaryotes > Plants > Eudicots > Morning-glory family)
Genes are placed on KEGG's reference pathway by orthology. The organism may not use every step.
Class: Metabolism > Energy metabolism

[Assimilatory sulfate reduction, plants, sulfate => H2S (module M00987, complete in this genome)]
1) Sulfate <=> Adenylyl sulfate. ATP + Sulfate <=> Diphosphate + Adenylyl sulfate (R00529, EC 2.7.7.4). Catalysed by 3'-phosphoadenosine 5'-phosphosulfate synthase: 109175889, 109170030, 109185898.
2) Adenylyl sulfate => Sulfite. AMP + Sulfite + Glutathione disulfide <=> Adenylyl sulfate + 2 Glutathione (R05717, EC 1.8.4.9). Catalysed by adenylyl-sulfate reductase (glutathione): 109164888, 109167270, 109165701.
3) Sulfite <=> Hydrogen sulfide. Hydrogen sulfide + 6 Oxidized ferredoxin + 3 H2O <=> Sulfite + 6 Reduced ferredoxin + 6 H+ (R00859, EC 1.8.7.1). Catalysed by sulfite reductase (ferredoxin): 109152286, 109160313.

[Cysteine biosynthesis, serine => cysteine (module M00021, complete in this genome)]
1) L-Serine => O-Acetyl-L-serine. L-Serine + Acetyl-CoA <=> O-Acetyl-L-serine + CoA (R00586, EC 2.3.1.30). Catalysed by serine O-acetyltransferase: 109188182, 109192378, 109171133, 109177746, 109172515.
2) O-Acetyl-L-serine + Hydrogen sulfide => L-Cysteine. O-Acetyl-L-serine + Hydrogen sulfide <=> L-Cysteine + Acetate (R00897, EC 2.5.1.47). Catalysed by cysteine synthase: 109175564, 109165662, 109165664, 109165665, 109165666, 109165667, 109157282, 109156902, 109190509; L-3-cyanoalanine synthase/ cysteine synthase: 109184868, 109171635.

[Further reactions]
Adenylyl sulfate => 3'-Phosphoadenylyl sulfate. ATP + Adenylyl sulfate <=> ADP + 3'-Phosphoadenylyl sulfate (R00509, EC 2.7.1.25). Catalysed by adenylylsulfate kinase: 109168913, 109188797, 109181048; 3'-phosphoadenosine 5'-phosphosulfate synthase: 109175889, 109170030, 109185898.
Sulfate <=> Adenylyl sulfate. ADP + Sulfate <=> Orthophosphate + Adenylyl sulfate (R00530, EC 2.7.7.5). Catalysed by sulfate adenylyltransferase (ADP) / adenylylsulfatase: 109147075.
Adenylyl sulfate => Sulfate. Adenylyl sulfate + H2O <=> AMP + Sulfate (R00531, EC 3.6.2.1). Catalysed by sulfate adenylyltransferase (ADP) / adenylylsulfatase: 109147075.
3'-Phosphoadenylyl sulfate => Adenylyl sulfate. 3'-Phosphoadenylyl sulfate + H2O <=> Adenylyl sulfate + Orthophosphate (R00508, EC 3.1.3.7). Catalysed by 3'(2'), 5'-bisphosphate nucleotidase: 109171400, 109158691, 109188007, 109165404; 3'(2'), 5'-bisphosphate nucleotidase / inositol polyphosphate 1-phosphatase: 109176801, 109160070.
Sulfite => Sulfate. Sulfite + Oxygen + H2O <=> Sulfate + Hydrogen peroxide (R00533, EC 1.8.3.1). Catalysed by sulfite oxidase: 109158303.
O-Succinyl-L-homoserine + Hydrogen sulfide => Succinate + L-Homocysteine. O-Succinyl-L-homoserine + Hydrogen sulfide <=> L-Homocysteine + Succinate (R01288, EC 2.5.1.48). Catalysed by cystathionine gamma-synthase: 109180562.
S-Sulfanylglutathione => Sulfite. S-Sulfanylglutathione + Oxygen + H2O <=> Glutathione + Sulfite (R08678, EC 1.13.11.18). Catalysed by sulfur dioxygenase: 109150563.
Methanethiol => Hydrogen sulfide. Methanethiol + Oxygen + H2O <=> Hydrogen sulfide + Formaldehyde + Hydrogen peroxide (R01851, EC 1.8.3.4). Catalysed by methanethiol oxidase: 109178976.
Thiosulfate => Sulfite. Thiosulfate + Cyanide ion <=> Sulfite + Thiocyanate (R01931, EC 2.8.1.1). Catalysed by thiosulfate/3-mercaptopyruvate sulfurtransferase: 109178097.

[Modules complete in this genome]
Cysteine biosynthesis, serine => cysteine (M00021)
Assimilatory sulfate reduction, plants, sulfate => H2S (M00987)
